Organism: Amycolatopsis cihanbeyliensis. Proteins placed by automatic annotation (unreviewed entries).

Sub-pathway: XMP from IMP
Step 1 of 1: IMP dehydrogenase (EC 1.1.1.205). Genes: guaB (FB471_2848, A0A542DJ22)
  IMP + NAD(+) + H2O = XMP + NADH + H(+) [RHEA:11708]

Pathway: XMP biosynthesis via de novo pathway (purine metabolism) in Amycolatopsis cihanbeyliensis.
